Pathway: Selenocompound metabolism - Arthrobacter oryzae
KEGG pathway aod00450
Organism: Arthrobacter oryzae (Prokaryotes > Bacteria > Actinomycetota > Arthrobacter)
Derived from the reference map by orthology, which does not show that the pathway is active here.
Class: Metabolism > Metabolism of other amino acids

Reactions
* L-Selenocysteine => L-Alanine + Hydrogen selenide. L-Selenocysteine + Reduced acceptor <=> Hydrogen selenide + L-Alanine + Acceptor (R03599, EC 4.4.1.16). Catalysed by cysteine desulfurase / selenocysteine lyase: Q8Z05_14030.
* Selenate => Adenylyl selenate. ATP + Selenate <=> Diphosphate + Adenylyl selenate (R04929, EC 2.7.7.4). Catalysed by sulfate adenylyltransferase subunit 1: Q8Z05_02460; sulfate adenylyltransferase subunit 2: cysD (Q8Z05_02465).
* L-Selenocysteine => L-Selenocystathionine. O-Phosphorylhomoserine + L-Selenocysteine <=> L-Selenocystathionine + Orthophosphate (R04944, EC 2.5.1.48). Catalysed by cystathionine gamma-synthase: Q8Z05_02195, Q8Z05_11520.
* Selenohomocysteine => L-Selenomethionine. Selenohomocysteine + 5-Methyltetrahydropteroyltri-L-glutamate <=> L-Selenomethionine + Tetrahydropteroyltri-L-glutamate (R09365, EC 2.1.1.13, 2.1.1.14). Catalysed by 5-methyltetrahydrofolate--homocysteine methyltransferase: metH (Q8Z05_05105); 5-methyltetrahydropteroyltriglutamate--homocysteine methyltransferase: metE (Q8Z05_19965).
* L-Selenomethionine => Methaneselenol. L-Selenomethionine + H2O <=> Methaneselenol + Ammonia + 2-Oxobutanoate (R04770, EC 4.4.1.11). Catalysed by methionine-gamma-lyase: Q8Z05_01095.
* L-Selenomethionine => Selenomethionyl-tRNA(Met). ATP + L-Selenomethionine + tRNA(Met) <=> AMP + Diphosphate + Selenomethionyl-tRNA(Met) (R04773, EC 6.1.1.10). Catalysed by methionyl-tRNA synthetase: metG (Q8Z05_20820).
* L-Selenocysteine => L-Selenocystathionine. O-Succinyl-L-homoserine + L-Selenocysteine <=> L-Selenocystathionine + Succinate (R04946, EC 2.5.1.48). Catalysed by cystathionine gamma-synthase: Q8Z05_02195, Q8Z05_11520.
* Selenite => Hydrogen selenide. Hydrogen selenide + 3 NADP+ + 3 H2O <=> Selenite + 3 NADPH + 5 H+ (R03596, EC 1.8.1.9). Catalysed by thioredoxin reductase (NADPH): trxB (Q8Z05_07860), trxB (Q8Z05_17955).
* Methylselenic acid => Methaneselenol. 2 NADPH + 2 H+ + Methylselenic acid <=> 2 NADP+ + 2 H2O + Methaneselenol (R09372, EC 1.8.1.9). Catalysed by thioredoxin reductase (NADPH): trxB.
